L-histidine biosynthesis in Nitrosomonas nitrosa

Class: Amino-acid biosynthesis. Proteins placed by automatic annotation (unreviewed entries).

Sub-pathway: L-histidine from 5-phospho-alpha-D-ribose 1-diphosphate
Step 1 of 9: ATP phosphoribosyltransferase (EC 2.4.2.17). Genes: hisG (SAMN05421880_13615, A0A1I4TYQ2)
  1-(5-phospho-beta-D-ribosyl)-ATP + diphosphate = 5-phospho-alpha-D-ribose 1-diphosphate + ATP [RHEA:18473]
Step 2 of 9: phosphoribosyl-ATP diphosphatase (EC 3.6.1.31). Genes: hisE (SAMN05421880_10235, A0A1I4LDJ3)
  1-(5-phospho-beta-D-ribosyl)-ATP + H2O = 1-(5-phospho-beta-D-ribosyl)-5'-AMP + diphosphate + H(+) [RHEA:22828]
Step 3 of 9: phosphoribosyl-AMP cyclohydrolase (EC 3.5.4.19); phosphoribosyl-ATP diphosphatase (EC 3.6.1.31). Genes: hisI (SAMN05421880_10234, A0A1I4LDU3)
  1-(5-phospho-beta-D-ribosyl)-5'-AMP + H2O = 1-(5-phospho-beta-D-ribosyl)-5-[(5-phospho-beta-D-ribosylamino)methylideneamino]imidazole-4-carboxamide [RHEA:20049]
  1-(5-phospho-beta-D-ribosyl)-ATP + H2O = 1-(5-phospho-beta-D-ribosyl)-5'-AMP + diphosphate + H(+) [RHEA:22828]
Step 4 of 9: 1-(5-phosphoribosyl)-5-[(5-phosphoribosylamino)methylideneamino]imidazole-4-carboxamide isomerase (EC 5.3.1.16). Genes: hisA (SAMN05421880_10232, A0A1I4LDM7)
  1-(5-phospho-beta-D-ribosyl)-5-[(5-phospho-beta-D-ribosylamino)methylideneamino]imidazole-4-carboxamide = 5-[(5-phospho-1-deoxy-D-ribulos-1-ylimino)methylamino]-1-(5-phospho-beta-D-ribosyl)imidazole-4-carboxamide [RHEA:15469]
Step 5 of 9: imidazole glycerol-phosphate synthase (EC 4.3.2.10). Genes: hisF (SAMN05421880_10233, A0A1I4LDS8)
  5-[(5-phospho-1-deoxy-D-ribulos-1-ylimino)methylamino]-1-(5-phospho-beta-D-ribosyl)imidazole-4-carboxamide + L-glutamine = D-erythro-1-(imidazol-4-yl)glycerol 3-phosphate + 5-amino-1-(5-phospho-beta-D-ribosyl)imidazole-4-carboxamide + L-glutamate + H(+) [RHEA:24793]
Step 5 of 9: imidazole glycerol-phosphate synthase (EC 4.3.2.10); glutaminase (EC 3.5.1.2). Genes: hisH (SAMN05421880_10231, A0A1I4LDH6)
  5-[(5-phospho-1-deoxy-D-ribulos-1-ylimino)methylamino]-1-(5-phospho-beta-D-ribosyl)imidazole-4-carboxamide + L-glutamine = D-erythro-1-(imidazol-4-yl)glycerol 3-phosphate + 5-amino-1-(5-phospho-beta-D-ribosyl)imidazole-4-carboxamide + L-glutamate + H(+) [RHEA:24793]
  L-glutamine + H2O = L-glutamate + NH4(+) [RHEA:15889]
Step 6 of 9: imidazoleglycerol-phosphate dehydratase (EC 4.2.1.19). Genes: hisB (SAMN05421880_10230, A0A1I4LDF0)
  D-erythro-1-(imidazol-4-yl)glycerol 3-phosphate = 3-(imidazol-4-yl)-2-oxopropyl phosphate + H2O [RHEA:11040]
Step 7 of 9: histidinol-phosphate transaminase (EC 2.6.1.9). Genes: hisC (SAMN05421880_10229, A0A1I4LDJ1), hisC (SAMN05421880_11467, A0A1I4QC07)
  L-histidinol phosphate + 2-oxoglutarate = 3-(imidazol-4-yl)-2-oxopropyl phosphate + L-glutamate [RHEA:23744]
Step 9 of 9: histidinol dehydrogenase (EC 1.1.1.23). Genes: hisD (SAMN05421880_13616, A0A1I4TYK0)
  L-histidinol + 2 NAD(+) + H2O = L-histidine + 2 NADH + 3 H(+) [RHEA:20641]

Not placed at a step:
Other members. Genes: hisZ (SAMN05421880_10183, A0A1I4KY83)
